MapMan bin: Photosynthesis > photophosphorylation > photosystem II > assembly > assembly factor (TerC)
Species: Manihot esculenta
Database: MapMan bin assignment (MapMan store resource 540)
Identifier: 1.1.1.3.15
Parent bin: Photosynthesis > photophosphorylation > photosystem II > assembly

Genes assigned to this bin (1):
- LOC110621289 (thylakoid membrane protein TERC, chloroplastic)
